L-isoleucine biosynthesis in Puniceibacterium sediminis

Class: Amino-acid biosynthesis. Proteins placed by automatic annotation (unreviewed entries).

Sub-pathway: 2-oxobutanoate from L-threonine
Step 1 of 1: threonine ammonia-lyase (EC 4.3.1.19). Genes: ilvA (SAMN06265370_10343, A0A238VSK8)
  L-threonine = 2-oxobutanoate + NH4(+) [RHEA:22108]

Sub-pathway: 2-oxobutanoate from pyruvate
Step 1 of 3: (R)-citramalate synthase (EC 2.3.3.21). Genes: SAMN06265370_104165 (A0A238W6B3)
  pyruvate + acetyl-CoA + H2O = (3R)-citramalate + CoA + H(+) [RHEA:19045]

Sub-pathway: L-isoleucine from 2-oxobutanoate
Step 1 of 4: acetolactate synthase (EC 2.2.1.6). Genes: SAMN06265370_104249 (A0A238W825), SAMN06265370_104250 (A0A238W8J9)
  2 pyruvate + H(+) = (2S)-2-acetolactate + CO2 [RHEA:25249]
Step 2 of 4: ketol-acid reductoisomerase (NADP(+)) (EC 1.1.1.86); ketol-acid reductoisomerase [NAD(P)(+)] (EC 1.1.1.383). Genes: ilvC (SAMN06265370_10571, A0A238WBX1)
  (2R)-2,3-dihydroxy-3-methylbutanoate + NADP(+) = (2S)-2-acetolactate + NADPH + H(+) [RHEA:22068]
  (2R,3R)-2,3-dihydroxy-3-methylpentanoate + NADP(+) = (S)-2-ethyl-2-hydroxy-3-oxobutanoate + NADPH + H(+) [RHEA:13493]
Step 3 of 4: dihydroxy-acid dehydratase (EC 4.2.1.9). Genes: ilvD (SAMN06265370_102206, A0A238VI82)
  (2R,3R)-2,3-dihydroxy-3-methylpentanoate = (S)-3-methyl-2-oxopentanoate + H2O [RHEA:27694]
  (2R)-2,3-dihydroxy-3-methylbutanoate = 3-methyl-2-oxobutanoate + H2O [RHEA:24809]
Step 4 of 4: branched-chain-amino-acid transaminase (EC 2.6.1.42). Genes: ilvE (SAMN06265370_102250, A0A238VIS8)
  L-leucine + 2-oxoglutarate = 4-methyl-2-oxopentanoate + L-glutamate [RHEA:18321]
  L-valine + 2-oxoglutarate = 3-methyl-2-oxobutanoate + L-glutamate [RHEA:24813]
  L-isoleucine + 2-oxoglutarate = (S)-3-methyl-2-oxopentanoate + L-glutamate [RHEA:24801]
